Menaquinone biosynthesis in Nesterenkonia sphaerica

Class: Quinol/quinone metabolism. Proteins placed by automatic annotation (unreviewed entries).

Sub-pathway: menaquinol from 1,4-dihydroxy-2-naphthoate
Step 1 of 2: 1,4-dihydroxy-2-naphthoate polyprenyltransferase (EC 2.5.1.74). Genes: menA (FEF27_11555, A0A5R9A3J4)
  an all-trans-polyprenyl diphosphate + 1,4-dihydroxy-2-naphthoate + H(+) = a 2-demethylmenaquinol + CO2 + diphosphate [RHEA:26478]
Step 2 of 2: demethylmenaquinone methyltransferase (EC 2.1.1.163). Genes: menG (FEF27_01455, A0A5R9AMV7)
  a 2-demethylmenaquinol + S-adenosyl-L-methionine = a menaquinol + S-adenosyl-L-homocysteine + H(+) [RHEA:42640]

Not placed at a step:
Member: o-succinylbenzoate synthase (EC 4.2.1.113). Genes: menC (FEF27_06530, A0A5R9AE47), menC (FEF27_01470, A0A5R9AQE6)
  (1R,6R)-6-hydroxy-2-succinyl-cyclohexa-2,4-diene-1-carboxylate = 2-succinylbenzoate + H2O [RHEA:10196]
Member: 2-succinyl-5-enolpyruvyl-6-hydroxy-3-cyclohexene-1-carboxylic-acid synthase (EC 2.2.1.9). Genes: menD (FEF27_01465, A0A5R9AQB1)
  isochorismate + 2-oxoglutarate + H(+) = 5-enolpyruvoyl-6-hydroxy-2-succinyl-cyclohex-3-ene-1-carboxylate + CO2 [RHEA:25593]
Member: 1,4-dihydroxy-2-naphthoyl-CoA synthase (EC 4.1.3.36). Genes: menB (FEF27_11565, A0A5R9A4Q7)
  2-succinylbenzoyl-CoA + H(+) = 1,4-dihydroxy-2-naphthoyl-CoA + H2O [RHEA:26562]
Other members. Genes: menC (FEF27_07300, A0A5R9AAY8)
